A KEGG organism pathway
Organism: Gulosibacter molinativorax (Prokaryotes > Bacteria > Actinomycetota > Gulosibacter)
Derived from the reference map by orthology, which does not show that the pathway is active here.

Reactions
* Malonyl-[acp] methyl ester => 3-Ketoglutaryl-[acp] methyl ester. Malonyl-[acp] methyl ester + Malonyl-[acyl-carrier protein] <=> 3-Ketoglutaryl-[acp] methyl ester + CO2 + Acyl-carrier protein (R10115, EC 2.3.1.179). Catalysed by 3-oxoacyl-[acyl-carrier-protein] synthase II: kasA (GMOLON4_1030), fabB (GMOLON4_197).
* 3-Ketoglutaryl-[acp] methyl ester => 3-Hydroxyglutaryl-[acp] methyl ester. 3-Ketoglutaryl-[acp] methyl ester + NADPH + H+ <=> 3-Hydroxyglutaryl-[acp] methyl ester + NADP+ (R10116, EC 1.1.1.100). Catalysed by 3-oxoacyl-[acyl-carrier protein] reductase: fabG (GMOLON4_2203), fabG (GMOLON4_783).
* Glutaryl-[acp] methyl ester => 3-Ketopimeloyl-[acp] methyl ester. Glutaryl-[acp] methyl ester + Malonyl-[acyl-carrier protein] <=> 3-Ketopimeloyl-[acp] methyl ester + CO2 + Acyl-carrier protein (R10119, EC 2.3.1.179). Catalysed by 3-oxoacyl-[acyl-carrier-protein] synthase II: kasA, fabB.
* 3-Ketopimeloyl-[acp] methyl ester => 3-Hydroxypimeloyl-[acp] methyl ester. 3-Ketopimeloyl-[acp] methyl ester + NADPH + H+ <=> 3-Hydroxypimeloyl-[acp] methyl ester + NADP+ (R10120, EC 1.1.1.100). Catalysed by 3-oxoacyl-[acyl-carrier protein] reductase: fabG.

This pathway is Biotin metabolism - Gulosibacter molinativorax.
KEGG pathway gmn00780
Class: Metabolism > Metabolism of cofactors and vitamins
